A KEGG organism pathway
Organism: Aotus nancymaae (Ma's night monkey) (Eukaryotes > Animals > Mammals > Primates)
Derived from the reference map by orthology, which does not show that the pathway is active here.

Interactions and regulation (reference wiring, genes placed by orthology)
Key: -> activation, -| inhibition, => induced expression, =| repressed expression, --- binding, -+- dissociation, ..> indirect effect, -/- lost interaction, ... state change.
FJX1 -| DCHS2/DCHS1
DCHS2/DCHS1 --- FAT4
CSNK1E -> FAT4 (phosphorylation)
LIX1L -> FAT4
LLGL1/LLGL2 -| PRKCI
PRKCI -> RASSF2/RASSF4 (indirect effect)
RASSF2/RASSF4 -| STK3
STK3 -> LATS2/LATS1; MOB1A/MOB1B (phosphorylation)
LATS2/LATS1 -| YAP1 (phosphorylation)
RERE --- FAT4
FJX1 -> FAT4
TP63 -> STK3
MAPK10/MAPK8/MAPK9 -| LATS2/LATS1 (indirect effect)
NF2 --- WWC1
NF2 -> SAV1
WWC1 -> SAV1
the complex of YAP1 + TEAD4 group (TEAD4, TEAD1, TEAD2, TEAD3, 105704542 [TEAD]) => CCNE1/CCNE2/105721688 [CCNE]; MYC; WWC1; FJX1; CRB2/CRB1; WNT1
CRB2/CRB1 --- CRB2/CRB1
WTIP/AJUBA/LIMD1 -| SAV1; LATS2/LATS1
LLGL1/LLGL2 -| YAP1 (indirect effect)
the complex of TSHZ3/TSHZ1/TSHZ2 + YAP1 => MYC

Genes
WNT1 (105709432): wingless-type MMTV integration site family, member 1 [K03209]
PPP2R1A (105723942): serine/threonine-protein phosphatase 2A regulatory subunit A [K03456]
PPP2R1B (105729621): serine/threonine-protein phosphatase 2A regulatory subunit A [K03456]
PARD3 (105712549): partitioning defective protein 3 [K04237]
PPP2R2C (105705203): serine/threonine-protein phosphatase 2A regulatory subunit B [K04354]
PPP2R2A (105705398): serine/threonine-protein phosphatase 2A regulatory subunit B [K04354]
PPP2R2B (105720286): serine/threonine-protein phosphatase 2A regulatory subunit B [K04354]
PPP2R2D (105732895): serine/threonine-protein phosphatase 2A regulatory subunit B [K04354]
MYC (105716816): Myc proto-oncogene protein [K04377]
PPP2CA (105715699): (RefSeq) serine/threonine-protein phosphatase 2A catalytic subunit alpha isoform isoform X1 [K04382; EC 3.1.3.16]
PPP2CB (105728422): (RefSeq) serine/threonine-protein phosphatase 2A catalytic subunit beta isoform [K04382; EC 3.1.3.16]
105733584: serine/threonine-protein phosphatase 2A catalytic subunit alpha isoform-like [K04382; EC 3.1.3.16]
110567995: serine/threonine-protein phosphatase 2A catalytic subunit beta isoform-like [K04382; EC 3.1.3.16]
STK3 (105719654): serine/threonine kinase 3 [K04412]
MAPK10 (105707006): mitogen-activated protein kinase 10 isoform X1 [K04440; EC 2.7.11.24]
MAPK8 (105709180): mitogen-activated protein kinase 8 isoform X1 [K04440; EC 2.7.11.24]
MAPK9 (105716715): mitogen-activated protein kinase 9 isoform X1 [K04440; EC 2.7.11.24]
SMAD1 (105718336): mothers against decapentaplegic homolog 1 [K04676]
RERE (105731751): arginine-glutamic acid dipeptide repeats protein [K05628]
PRKCI (105733938): atypical protein kinase C iota type [K06069; EC 2.7.11.13]
PALS1 (105707195): MAGUK p55 subfamily member 5 [K06091]
PARD6B (105727515): partitioning defective protein 6 [K06093]
PARD6A (105727978): partitioning defective protein 6 [K06093]
PARD6G (105731642): partitioning defective protein 6 [K06093]
LLGL1 (105707724): (RefSeq) lethal(2) giant larvae protein homolog 1 isoform X1 [K06094]
LLGL2 (105718125): (RefSeq) LLGL scribble cell polarity complex component 2 isoform X1 [K06094]
MPDZ (105718031): multiple PDZ domain protein [K06095]
CCNE1 (105714488): G1/S-specific cyclin-E1 [K06626]
105721688: G1/S-specific cyclin-E1 [K06626]
CCNE2 (105727821): G1/S-specific cyclin-E1 [K06626]
YWHAE (105723612): 14-3-3 protein epsilon [K06630]
MOB1A (105717171): MOB kinase activator 1 [K06685]
MOB1B (105725400): MOB kinase activator 1 [K06685]
LATS2 (105710245): serine/threonine-protein kinase LATS1/2 [K08791; EC 2.7.11.1]
LATS1 (105717324): serine/threonine-protein kinase LATS1/2 [K08791; EC 2.7.11.1]
CSNK1E (105721787): casein kinase 1, epsilon [K08960; EC 2.7.11.1]
TSHZ3 (105714494): teashirt [K09236]
TSHZ1 (105726068): teashirt [K09236]
TSHZ2 (105727525): teashirt [K09236]
105704542: transcriptional enhancer factor [K09448]
TEAD4 (105717426): transcriptional enhancer factor [K09448]
TEAD1 (105720246): transcriptional enhancer factor [K09448]
TEAD2 (105722870): transcriptional enhancer factor [K09448]
TEAD3 (105723523): transcriptional enhancer factor [K09448]
RASSF2 (105719079): Ras association domain-containing protein 2/4 [K09851]
RASSF4 (105733251): Ras association domain-containing protein 2/4 [K09851]
TP63 (105714816): tumor protein p63 [K10149]
DLG1 (105705235): disks large protein 1 [K12076]
SCRIB (105731519): protein scribble [K16175]
YWHAQ (105707762): 14-3-3 protein theta [K16197]
DCHS2 (105714574): protocadherin-16/23 [K16507]
DCHS1 (105720310): protocadherin-16/23 [K16507]
FAT4 (105731352): protocadherin Fat 4 [K16669]
LIX1L (105730630): LIX1-like protein [K16673]
FJX1 (105717429): four-jointed box protein 1 [K16674]
ZDHHC18 (105708339): palmitoyltransferase ZDHHC14/18 [K16675; EC 2.3.1.225]
ZDHHC14 (105716828): palmitoyltransferase ZDHHC14/18 [K16675; EC 2.3.1.225]
LPP (105729906): lipoma-prefererred partner [K16676]
CRB2 (105721221): protein crumbs [K16681]
CRB1 (105722218): protein crumbs [K16681]
WTIP (105707488): LIM domain-containing protein [K16682]
AJUBA (105727098): LIM domain-containing protein [K16682]
LIMD1 (105729829): LIM domain-containing protein [K16682]
NF2 (105725799): merlin [K16684]
WWC1 (105723209): protein KIBRA [K16685]
SAV1 (105719927): scaffold protein salvador [K16686]
YAP1 (105719109): transcriptional coactivator YAP1 [K16687]
DLG5 (105726737): discs large protein 5 [K24050]

Name of this pathway: Hippo signaling pathway - fly - Aotus nancymaae (Ma's night monkey)
KEGG pathway anan04391
Class: Environmental Information Processing > Signal transduction
